Poxalicum (Penicillium-GEMs): L-leucine degradation I
Organism: Penicillium oxalicum
5 reactions and 9 genes.
The model file names no subsystems; reactions are grouped by the subsystem or pathway that their identifiers have in BiGG, VMH, KEGG or MetaCyc, so a group may be only a fragment of its pathway.

1. 4-methyl-2-oxopentanoate dehydrogenase (acylating) (2KETO-4METHYL-PENTANOATE-DEHYDROG-RXN)
   CoA + 4-methyl-2-oxopentanoate + NAD+ → isovaleryl-CoA + NADH + CO2
   Genes: 8775 and 8508 and 1692 and 9016

2. no name ENZRXN-12263 (RXN0-2301)
   isovaleryl-CoA + an oxidized electron-transfer flavoprotein + H+ (PROTON_CCO-CYTOSOL) → a reduced electron-transfer flavoprotein + 3-methylcrotonyl-CoA
   Genes: 9724

3. no name ENZRXN-10221 (METHYLCROTONYL-COA-CARBOXYLASE-RXN)
   ATP (ATP_CCO-CYTOSOL) + 3-methylcrotonyl-CoA + hydrogencarbonate → ADP (ADP_CCO-CYTOSOL) + H+ (PROTON_CCO-CYTOSOL) + 3-methylglutaconyl-CoA + phosphate (Pi_CCO-CYTOSOL)
   Genes: 9736 and 9723

4. no name ENZRXN-23228 (METHYLGLUTACONYL-COA-HYDRATASE-RXN)
   (S)-3-hydroxy-3-methylglutaryl-CoA ⇌ 3-methylglutaconyl-CoA + H2O
   Genes: 4759

5. no name ENZRXN-18451 (HYDROXYMETHYLGLUTARYL-COA-LYASE-RXN)
   (S)-3-hydroxy-3-methylglutaryl-CoA → acetoacetate + acetyl-CoA
   Genes: 4600